Glycine biosynthesis in Cylindrospermum stagnale PCC 7417

Class: Amino-acid biosynthesis. Proteins placed by automatic annotation (unreviewed entries).

Sub-pathway: glycine from L-serine
Step 1 of 1: glycine hydroxymethyltransferase (EC 2.1.2.1). Genes: glyA (Cylst_3198, K9WZY2)
  (6R)-5,10-methylene-5,6,7,8-tetrahydrofolate + glycine + H2O = (6S)-5,6,7,8-tetrahydrofolate + L-serine [RHEA:15481]
